Pathway: Protein processing in endoplasmic reticulum - Halobaculum sp. CBA1158
KEGG pathway hacb04141
Organism: Halobaculum sp. CBA1158 (Prokaryotes > Archaea > Methanobacteriota > Halobaculum)
Projected from a reference pathway through KEGG orthologs, so not all of it need apply to this organism.
Class: Genetic Information Processing > Folding, sorting and degradation

The endoplasmic reticulum (ER) is a subcellular organelle where proteins are folded with the help of lumenal chaperones. Newly synthesized peptides enter the ER via the sec61 pore and are glycosylated. Correctly folded proteins are packaged into transport vesicles that shuttle them to the Golgi complex. Misfolded proteins are retained within the ER lumen in complex with molecular chaperones. Proteins that are terminally misfolded bind to BiP and are directed toward degradation through the proteasome in a process called ER-associated degradation (ERAD). Accumulation of misfolded proteins in the ER causes ER stress and activates a signaling pathway called the unfolded protein response (UPR). In certain severe situations, however, the protective mechanisms activated by the UPR are not sufficient to restore normal ER function and cells die by apoptosis.

Genes
Hbl1158_02270: protein translocase SEC61 complex subunit gamma [K07342]
Hbl1158_08430: CDC48 family AAA ATPase [K13525]
Hbl1158_13050: CDC48 family AAA ATPase [K13525]
Hbl1158_00335: Hsp20/alpha crystallin family protein [K13993]
Hbl1158_04185: Hsp20/alpha crystallin family protein [K13993]
Hbl1158_04680: Hsp20/alpha crystallin family protein [K13993]
Hbl1158_15970: Hsp20/alpha crystallin family protein [K13993]
Hbl1158_05500: translation initiation factor IF-2 subunit alpha [K03237]
